Hydrogen sulfide biosynthesis in Chromobacterium violaceum ATCC 12472

Class: Sulfur metabolism. Proteins placed by automatic annotation (unreviewed entries).

Sub-pathway: sulfite from sulfate
Step 2 of 3: adenylyl-sulfate kinase (EC 2.7.1.25). Genes: cysC (CV_2104, Q7NW86)
  adenosine 5'-phosphosulfate + ATP = 3'-phosphoadenylyl sulfate + ADP + H(+) [RHEA:24152]
